Regulon: PEQU_17330 targets
Species: Phalaenopsis equestris
Database: PlantRegMap

Genes with the motif in their promoter (352):
PEQU_00040, PEQU_00139, PEQU_00152, PEQU_00195, PEQU_00367, PEQU_00458, PEQU_00590, PEQU_00629, PEQU_01070, PEQU_01394, PEQU_01555, PEQU_02075, PEQU_02124, PEQU_02459, PEQU_02518, PEQU_02575, PEQU_02578, PEQU_02678, PEQU_02841, PEQU_02897, PEQU_03127, PEQU_03526, PEQU_03647, PEQU_03802, PEQU_04217,
PEQU_04263, PEQU_04353, PEQU_04467, PEQU_04488, PEQU_04549, PEQU_04631, PEQU_04637, PEQU_04739, PEQU_04792, PEQU_04840, PEQU_04897, PEQU_05007, PEQU_05010, PEQU_05014, PEQU_05055, PEQU_05111, PEQU_05143, PEQU_05237, PEQU_05272, PEQU_05312, PEQU_05440, PEQU_05557, PEQU_05583, PEQU_05879, PEQU_06040,
PEQU_06045, PEQU_06060, PEQU_06316, PEQU_06380, PEQU_06871, PEQU_07146, PEQU_07327, PEQU_07355, PEQU_07406, PEQU_07619, PEQU_07719, PEQU_07733, PEQU_07768, PEQU_07901, PEQU_07927, PEQU_08031, PEQU_08252, PEQU_08392, PEQU_08408, PEQU_08517, PEQU_08548, PEQU_08684, PEQU_08700, PEQU_08836, PEQU_08849,
PEQU_09050, PEQU_09146, PEQU_09197, PEQU_09294, PEQU_09295, PEQU_09360, PEQU_09532, PEQU_09543, PEQU_09648, PEQU_09661, PEQU_09664, PEQU_09888, PEQU_10052, PEQU_10089, PEQU_10094, PEQU_10433, PEQU_10499, PEQU_10775, PEQU_11064, PEQU_11192, PEQU_11331, PEQU_11349, PEQU_11570, PEQU_11627, PEQU_11653,
PEQU_11663, PEQU_11686, PEQU_11927, PEQU_12023, PEQU_12139, PEQU_12380, PEQU_12405, PEQU_12451, PEQU_12519, PEQU_12553, PEQU_12762, PEQU_12814, PEQU_12958, PEQU_13155, PEQU_13175, PEQU_13186, PEQU_13656, PEQU_13804, PEQU_13887, PEQU_13989, PEQU_14059, PEQU_14081, PEQU_14313, PEQU_14314, PEQU_14317,
PEQU_14318, PEQU_14422, PEQU_14501, PEQU_14734, PEQU_14872, PEQU_14999, PEQU_15021, PEQU_15093, PEQU_15467, PEQU_15498, PEQU_15528, PEQU_15567, PEQU_15584, PEQU_15611, PEQU_15703, PEQU_15708, PEQU_15723, PEQU_15725, PEQU_15760, PEQU_15979, PEQU_16016, PEQU_16061, PEQU_16147, PEQU_16191, PEQU_16192,
PEQU_16530, PEQU_16593, PEQU_16733, PEQU_16990, PEQU_17011, PEQU_17171, PEQU_17234, PEQU_17311, PEQU_17339, PEQU_17472, PEQU_17503, PEQU_17537, PEQU_17637, PEQU_17718, PEQU_17737, PEQU_17787, PEQU_17998, PEQU_18180, PEQU_18271, PEQU_18536, PEQU_18690, PEQU_18798, PEQU_18877, PEQU_18920, PEQU_18944,
PEQU_19124, PEQU_19299, PEQU_19316, PEQU_19442, PEQU_19494, PEQU_19629, PEQU_19653, PEQU_19787, PEQU_20047, PEQU_20433, PEQU_20572, PEQU_20611, PEQU_20718, PEQU_20724, PEQU_20943, PEQU_21193, PEQU_21206, PEQU_21339, PEQU_21367, PEQU_21393, PEQU_21548, PEQU_21799, PEQU_21912, PEQU_22409, PEQU_22482,
PEQU_22622, PEQU_22790, PEQU_23214, PEQU_23231, PEQU_23670, PEQU_23689, PEQU_23779, PEQU_23866, PEQU_23871, PEQU_24032, PEQU_24215, PEQU_24231, PEQU_24691, PEQU_24712, PEQU_24828, PEQU_24860, PEQU_25052, PEQU_25432, PEQU_25510, PEQU_25627, PEQU_25630, PEQU_26154, PEQU_26421, PEQU_26569, PEQU_26703,
PEQU_26785, PEQU_26862, PEQU_26876, PEQU_26907, PEQU_27011, PEQU_27118, PEQU_27198, PEQU_27207, PEQU_27356, PEQU_27633, PEQU_27916, PEQU_27936, PEQU_28055, PEQU_28190, PEQU_28203, PEQU_28213, PEQU_28227, PEQU_28463, PEQU_28592, PEQU_28766, PEQU_28768, PEQU_29180, PEQU_29498, PEQU_29501, PEQU_29605,
PEQU_29698, PEQU_29806, PEQU_29867, PEQU_30040, PEQU_30288, PEQU_30377, PEQU_30412, PEQU_30578, PEQU_30600, PEQU_30620, PEQU_30666, PEQU_30685, PEQU_30934, PEQU_31501, PEQU_31503, PEQU_31544, PEQU_31629, PEQU_31674, PEQU_31970, PEQU_31973, PEQU_32064, PEQU_32183, PEQU_32366, PEQU_32506, PEQU_32513,
PEQU_32582, PEQU_32715, PEQU_32883, PEQU_32905, PEQU_32917, PEQU_33073, PEQU_33361, PEQU_33588, PEQU_33820, PEQU_33970, PEQU_34132, PEQU_34293, PEQU_34355, PEQU_34743, PEQU_34853, PEQU_34880, PEQU_35293, PEQU_35481, PEQU_35500, PEQU_35600, PEQU_35923, PEQU_36059, PEQU_36152, PEQU_36174, PEQU_36464,
PEQU_36502, PEQU_36514, PEQU_36560, PEQU_36570, PEQU_36731, PEQU_36787, PEQU_37019, PEQU_37140, PEQU_37159, PEQU_37196, PEQU_37508, PEQU_37717, PEQU_37751, PEQU_37842, PEQU_37926, PEQU_37970, PEQU_38380, PEQU_38402, PEQU_38480, PEQU_38624, PEQU_38817, PEQU_38824, PEQU_39440, PEQU_39563, PEQU_39679,
PEQU_39798, PEQU_39853, PEQU_39873, PEQU_39923, PEQU_40117, PEQU_40230, PEQU_40245, PEQU_40312, PEQU_40419, PEQU_40546, PEQU_40672, PEQU_40708, PEQU_40956, PEQU_40962, PEQU_41096, PEQU_41390, PEQU_41417, PEQU_41574, PEQU_41929, PEQU_41942, PEQU_41948, PEQU_42055, PEQU_42094, PEQU_42179, PEQU_42231,
PEQU_42239, PEQU_42294
